MapMan bin: Cellular respiration > oxidative phosphorylation > NADH dehydrogenase complex > non-core modules > beta subcomplex
Species: Actinidia chinensis
Database: MapMan bin assignment (PLAZA 5.0)
Identifier: 2.4.1.4.2
Parent bin: Cellular respiration > oxidative phosphorylation > NADH dehydrogenase complex > non-core modules
Child terms with annotated genes: Cellular respiration > oxidative phosphorylation > NADH dehydrogenase complex > non-core modules > beta subcomplex > component NDUFB1 (2); Cellular respiration > oxidative phosphorylation > NADH dehydrogenase complex > non-core modules > beta subcomplex > component NDUFB2 (2); Cellular respiration > oxidative phosphorylation > NADH dehydrogenase complex > non-core modules > beta subcomplex > component NDUFB3 (2); Cellular respiration > oxidative phosphorylation > NADH dehydrogenase complex > non-core modules > beta subcomplex > component NDUFB4 (1); Cellular respiration > oxidative phosphorylation > NADH dehydrogenase complex > non-core modules > beta subcomplex > component NDUFB8 (2); Cellular respiration > oxidative phosphorylation > NADH dehydrogenase complex > non-core modules > beta subcomplex > component NDUFB9 (1); Cellular respiration > oxidative phosphorylation > NADH dehydrogenase complex > non-core modules > beta subcomplex > component NDUFB10 (1); Cellular respiration > oxidative phosphorylation > NADH dehydrogenase complex > non-core modules > beta subcomplex > component NDUFB11 (1)

Cellular respiration > oxidative phosphorylation > NADH dehydrogenase complex > non-core modules > beta subcomplex > component NDUFB1 (2):
- Actinidia05033
- Actinidia00094

Cellular respiration > oxidative phosphorylation > NADH dehydrogenase complex > non-core modules > beta subcomplex > component NDUFB2 (2):
Actinidia15484, Actinidia17033

Cellular respiration > oxidative phosphorylation > NADH dehydrogenase complex > non-core modules > beta subcomplex > component NDUFB3 (2):
Actinidia00143 Actinidia11730

Cellular respiration > oxidative phosphorylation > NADH dehydrogenase complex > non-core modules > beta subcomplex > component NDUFB4 (1):
- Actinidia38519

Cellular respiration > oxidative phosphorylation > NADH dehydrogenase complex > non-core modules > beta subcomplex > component NDUFB8 (2):
- Actinidia02116
- Actinidia05198

Cellular respiration > oxidative phosphorylation > NADH dehydrogenase complex > non-core modules > beta subcomplex > component NDUFB9 (1):
Actinidia02246

Cellular respiration > oxidative phosphorylation > NADH dehydrogenase complex > non-core modules > beta subcomplex > component NDUFB10 (1):
Actinidia35087

Cellular respiration > oxidative phosphorylation > NADH dehydrogenase complex > non-core modules > beta subcomplex > component NDUFB11 (1):
- Actinidia38568
